Organism: Rasamsonia emersonii CBS 393.64. Proteins placed by automatic annotation (unreviewed entries).

Member: enoyl-CoA hydratase 2 (EC 4.2.1.119); (3R)-hydroxyacyl-CoA dehydrogenase (EC 1.1.1.n12). Genes: T310_3835 (A0A0F4YWE9)
  a (3R)-3-hydroxyacyl-CoA = a (2E)-enoyl-CoA + H2O [RHEA:26526]
  a (3R)-3-hydroxyacyl-CoA + NAD(+) = a 3-oxoacyl-CoA + NADH + H(+) [RHEA:32711]
Other members. Genes: T310_6725 (A0A0F4YLZ8)

Pathway: fatty acid beta-oxidation (lipid metabolism) in Rasamsonia emersonii CBS 393.64.
